L-methionine biosynthesis via salvage pathway in Caldimonas brevitalea

Class: Amino-acid biosynthesis. Proteins placed by automatic annotation (unreviewed entries).

Other members. Genes: mtnN (AAW51_0197, A0A0G3BG05)
